# Starch and sucrose metabolism - Paramicrobacterium chengjingii
KEGG pathway mchn00500
Organism: Paramicrobacterium chengjingii (Prokaryotes > Bacteria > Actinomycetota > Paramicrobacterium)
Derived from the reference map by orthology, which does not show that the pathway is active here.
Class: Metabolism > Carbohydrate metabolism

Reactions:
- D-Glucose 1-phosphate => UDP-glucose. UTP + D-Glucose 1-phosphate <=> Diphosphate + UDP-glucose (R00289, EC 2.7.7.9). Catalysed by UTP--glucose-1-phosphate uridylyltransferase: galU (HCR76_10870).
- D-Glucose 1-phosphate <=> D-Glucose 6-phosphate (R08639, EC 5.4.2.2). Catalysed by phosphoglucomutase: HCR76_02345.
- D-Glucose => D-Glucose 6-phosphate. ATP + D-Glucose <=> ADP + D-Glucose 6-phosphate (R00299, EC 2.7.1.2). Catalysed by glucokinase: HCR76_04165, HCR76_07465.
- D-Glucose 6-phosphate <=> D-Fructose 6-phosphate (R00771, EC 5.3.1.9). Catalysed by glucose-6-phosphate isomerase: HCR76_07980.
- UDP-glucose + D-Glucose 6-phosphate => alpha,alpha'-Trehalose 6-phosphate. UDP-glucose + alpha-D-Glucose 6-phosphate <=> UDP + alpha,alpha'-Trehalose 6-phosphate (R02737, EC 2.4.1.15). Catalysed by trehalose 6-phosphate synthase: HCR76_06850.
- alpha,alpha'-Trehalose 6-phosphate => alpha,alpha-Trehalose. alpha,alpha'-Trehalose 6-phosphate + H2O <=> alpha,alpha-Trehalose + Orthophosphate (R02778, EC 3.1.3.12). Catalysed by trehalose 6-phosphate phosphatase: otsB (HCR76_06855).
- Cellobiose => D-Glucose. Cellobiose + H2O <=> 2 D-Glucose (R00306, EC 3.2.1.21). Catalysed by beta-glucosidase: HCR76_16405; beta-glucosidase: HCR76_02320, HCR76_15180.
- Cellobiose => 6-Phospho-beta-D-glucosyl-(1,4)-D-glucose. Protein N(pi)-phospho-L-histidine + Cellobiose <=> Protein histidine + 6-Phospho-beta-D-glucosyl-(1,4)-D-glucose (R11172, EC 2.7.1.205). Catalysed by cellobiose PTS system EIIB component: HCR76_03515.
- 6-Phospho-beta-D-glucosyl-(1,4)-D-glucose => D-Glucose 6-phosphate + D-Glucose. 6-Phospho-beta-D-glucosyl-(1,4)-D-glucose + H2O <=> D-Glucose + D-Glucose 6-phosphate (R00839, EC 3.2.1.86). Catalysed by 6-phospho-beta-glucosidase: HCR76_13425.
- Cellodextrin => Cellobiose + D-Glucose. Cellodextrin + (n-2) H2O <=> (n-2) D-Glucose + Cellobiose (R02887, EC 3.2.1.21). Catalysed by beta-glucosidase: HCR76_16405; beta-glucosidase: HCR76_02320, HCR76_15180.
- Starch <=> Dextrin + Maltose (R02112, EC 3.2.1.1). Catalysed by maltose alpha-D-glucosyltransferase / alpha-amylase: treS (HCR76_07890).
- Maltose => D-Glucose. Maltose + H2O <=> 2 D-Glucose (R00028, EC 3.2.1.20). Catalysed by alpha-glucosidase: HCR76_02700, HCR76_02720, HCR76_14135.
- Maltose <=> alpha,alpha-Trehalose (R01557, EC 5.4.99.16). Catalysed by maltose alpha-D-glucosyltransferase / alpha-amylase: treS.
- Maltodextrin => Maltose. Maltodextrin + H2O <=> Maltose (R11262, EC 3.2.1.1). Catalysed by maltose alpha-D-glucosyltransferase / alpha-amylase: treS.
- Sucrose => D-Glucose + D-Fructose. Sucrose + H2O <=> D-Fructose + D-Glucose (R00801, EC 3.2.1.20). Catalysed by alpha-glucosidase: HCR76_02700, HCR76_02720, HCR76_14135.
- D-Fructose => D-Fructose 6-phosphate. ATP + D-Fructose <=> ADP + D-Fructose 6-phosphate (R00760, EC 2.7.1.4). Catalysed by fructokinase: HCR76_02665, HCR76_15635.
- beta-D-Glucoside => D-Glucose. beta-D-Glucoside + H2O <=> D-Glucose + ROH (R03527, EC 3.2.1.21). Catalysed by beta-glucosidase: HCR76_16405; beta-glucosidase: HCR76_02320, HCR76_15180.
